Campylobacter lari S3:81

Carbohydrate-active enzymes of this genome, by CAZy family (locus or protein name [GenBank protein]).
Taxonomy ID: 201
Lineage: cellular organisms; Bacteria; Pseudomonadati; Campylobacterota; Epsilonproteobacteria; Campylobacterales; Campylobacteraceae; Campylobacter
Glycoside Hydrolases (GH) in 4 proteins; GlycosylTransferases (GT) in 24 proteins; Carbohydrate Esterases (CE) in 1 proteins; Carbohydrate-Binding Modules (CBM) in 1 proteins

GH23 (1): UPTC5050_0763 (SlT) [XMD92859.1]
GH23+CBM50 (1): UPTC5050_0688 (MltD) [XMD92785.1]
GHnc (2): UPTC5050_0065 [XMD92205.1]; UPTC5050_0017 [XMD92160.1]
GT2 (2): UPTC5050_1267 [XMD93354.1]; UPTC5050_1260 (WaaV) [XMD93347.1]
GT2+GT2 (1): UPTC5050_1268 [XMD93355.1]
GT2+GT32 (1): UPTC5050_1266 [XMD93353.1]
GT4 (4): UPTC5050_0315 [XMD92447.1]; UPTC5050_1277 (PglA) [XMD93364.1]; UPTC5050_1275 (PglJ) [XMD93362.1]; UPTC5050_1274 (PglH) [XMD93361.1]
GT9 (2): UPTC5050_1270 (WaaC) [XMD93357.1]; UPTC5050_1259 (WaaF) [XMD93346.1]
GT19 (1): UPTC5050_1384 (LpxB) [XMD93468.1]
GT25 (1): UPTC5050_1261 [XMD93348.1]
GT28 (1): UPTC5050_0795 (MurG) [XMD92890.1]
GT30 (1): UPTC5050_1025 (KdtA) [XMD93115.1]
GT42 (1): UPTC5050_1265 (CstI) [XMD93352.1]
GT51 (2): UPTC5050_1101 (PbpA) [XMD93191.1]; UPTC5050_1506 (PbpB) [XMD93578.1]
GT66 (1): UPTC5050_1276 (PglB) [XMD93363.1]
GT107+GT107 (1): UPTC5050_0328 (KpsC) [XMD92459.1]
GT119 (2): UPTC5050_0608 (FtsW) [XMD92710.1]; UPTC5050_0642 (RodA) [XMD92739.1]
GTnc (2): UPTC5050_0676 [XMD92773.1]; UPTC5050_1336 (PseG) [XMD93420.1]
CE11 (1): UPTC5050_0225 (LpxC) [XMD92360.1]